UMP biosynthesis via de novo pathway in Snodgrassella alvi

Class: Pyrimidine metabolism. Proteins placed by automatic annotation (unreviewed entries).

Sub-pathway: (S)-dihydroorotate from bicarbonate
Step 1 of 3: carbamoyl-phosphate synthase (glutamine-hydrolyzing) (EC 6.3.5.5); glutaminase (EC 3.5.1.2). Genes: carA (BHC54_04565, A0A2N9X7N6)
  hydrogencarbonate + L-glutamine + 2 ATP + H2O = carbamoyl phosphate + L-glutamate + 2 ADP + phosphate + 2 H(+) [RHEA:18633]
  L-glutamine + H2O = L-glutamate + NH4(+) [RHEA:15889]
Step 1 of 3: carbamoyl-phosphate synthase (glutamine-hydrolyzing) (EC 6.3.5.5); carbamoyl-phosphate synthase (ammonia) (EC 6.3.4.16). Genes: carB (BHC54_04575, A0A2N9X7N8)
  hydrogencarbonate + L-glutamine + 2 ATP + H2O = carbamoyl phosphate + L-glutamate + 2 ADP + phosphate + 2 H(+) [RHEA:18633]
  hydrogencarbonate + NH4(+) + 2 ATP = carbamoyl phosphate + 2 ADP + phosphate + 2 H(+) [RHEA:18029]
Step 2 of 3: aspartate carbamoyltransferase (EC 2.1.3.2). Genes: pyrB (BHC54_01900, A0A2N9X9K0)
  carbamoyl phosphate + L-aspartate = N-carbamoyl-L-aspartate + phosphate + H(+) [RHEA:20013]
Step 3 of 3: dihydroorotase (EC 3.5.2.3). Genes: pyrC (BHC54_06915, A0A2N9X524)
  (S)-dihydroorotate + H2O = N-carbamoyl-L-aspartate + H(+) [RHEA:24296]

Sub-pathway: orotate from (S)-dihydroorotate (quinone route)
Step 1 of 1: dihydroorotate dehydrogenase (quinone) (EC 1.3.5.2). Genes: pyrD (BHC54_03460, A0A2N9X8L2)
  (S)-dihydroorotate + a quinone = orotate + a quinol [RHEA:30187]

Sub-pathway: UMP from orotate
Step 1 of 2: orotate phosphoribosyltransferase (EC 2.4.2.10). Genes: pyrE (BHC54_03415, A0A2N9X8K3)
  orotidine 5'-phosphate + diphosphate = orotate + 5-phospho-alpha-D-ribose 1-diphosphate [RHEA:10380]
Step 2 of 2: orotidine-5'-phosphate decarboxylase (EC 4.1.1.23). Genes: pyrF (BHC54_05540, A0A2N9X6Y5)
  orotidine 5'-phosphate + H(+) = UMP + CO2 [RHEA:11596]

Not placed at a step:
Other members. Genes: BHC54_05580 (A0A2N9X6Z3)
